Target: Trav16n
Organism: Mus musculus (translated from human by orthology)
Identifier: A0A075B634

Regulation collected from pathway and interaction resources:
- Foxp3 (Forkhead box protein P3) regulates transcription of Trav16n [HTRIdb; PMID 20554955]